Organism: Mus musculus (translated from human by orthology)
Evidence: text mining, prediction, high-throughput screens or automatic expansion of pathway diagrams; not curated as such by hand

Text-mined or predicted regulation:
- E2f4 (Transcription factor E2F4) regulates transcription of [this gene product] [HTRIdb, PAZAR, DoRothEA confidence D; PMID 17531812]
- Transcription factors without a cited paper, each regulates transcription of [this gene product]: Cebpa, Ctcf, Ets1, Foxp1, Hnf4a, Mitf, Prdm14, Stat1, Tfap2c [PAZAR, DoRothEA confidence D]; Cebpb [ENCODE-proximal]; E2f7, Etv1, Etv4 [ReMap, DoRothEA confidence D]

Target: Zcchc3
Identifier: Q8BPK2
Protein name: Zinc finger CCHC domain-containing protein 3